Organism: Pyrobaculum oguniense TE7. Proteins placed by automatic annotation (unreviewed entries).

Sub-pathway: CoA from (R)-pantothenate
Step 3 of 5: phosphopantothenoylcysteine decarboxylase (EC 4.1.1.36); phosphopantothenate--cysteine ligase (CTP) (EC 6.3.2.5). Genes: coaBC (Pogu_2276, H6QD35)
  N-[(R)-4-phosphopantothenoyl]-L-cysteine + H(+) = (R)-4'-phosphopantetheine + CO2 [RHEA:16793]
  (R)-4'-phosphopantothenate + L-cysteine + CTP = N-[(R)-4-phosphopantothenoyl]-L-cysteine + CMP + diphosphate + H(+) [RHEA:19397]
Step 4 of 5: pantetheine-phosphate adenylyltransferase (EC 2.7.7.3). Genes: coaD (Pogu_2383, H6QD67)
  (R)-4'-phosphopantetheine + ATP + H(+) = 3'-dephospho-CoA + diphosphate [RHEA:19801]

Not placed at a step:
Member: 3-methyl-2-oxobutanoate hydroxymethyltransferase (EC 2.1.2.11). Genes: panB (Pogu_0118, H6Q6I7)
  (6R)-5,10-methylene-5,6,7,8-tetrahydrofolate + 3-methyl-2-oxobutanoate + H2O = 2-dehydropantoate + (6S)-5,6,7,8-tetrahydrofolate [RHEA:11824]
Member: 2-dehydropantoate 2-reductase (EC 1.1.1.169). Genes: Pogu_0119 (H6Q6I8)
  (R)-pantoate + NADP(+) = 2-dehydropantoate + NADPH + H(+) [RHEA:16233]
  (R)-pantoate + NAD(+) = 2-dehydropantoate + NADH + H(+) [RHEA:61292]
Member: 4-phosphopantoate--beta-alanine ligase (EC 6.3.2.36). Genes: Pogu_0121 (H6Q6J0)
  (R)-4-phosphopantoate + beta-alanine + ATP = (R)-4'-phosphopantothenate + AMP + diphosphate + H(+) [RHEA:27930]
Member: pantoate kinase (EC 2.7.1.169). Genes: Pogu_0120 (H6Q6I9)
  (R)-pantoate + ATP = (R)-4-phosphopantoate + ADP + H(+) [RHEA:28246]
Member: GTP-dependent dephospho-CoA kinase (EC 2.7.1.237). Genes: Pogu_0423 (H6Q752)
  3'-dephospho-CoA + GTP = GDP + CoA + H(+) [RHEA:61156]

Pathway: coenzyme A biosynthesis (cofactor biosynthesis) in Pyrobaculum oguniense TE7.
